Carbon fixation in photosynthetic organisms - Dyadobacter chenwenxiniae
KEGG pathway dcn00710
Organism: Dyadobacter chenwenxiniae (Prokaryotes > Bacteria > Bacteroidota > Dyadobacter)
Genes are placed on KEGG's reference pathway by orthology. The organism may not use every step.
Class: Metabolism > Energy metabolism

[CAM (Crassulacean acid metabolism), dark (module M00168, complete in this genome)]
(1) Phosphoenolpyruvate + CO2 => Oxaloacetate. Orthophosphate + Oxaloacetate <=> H2O + Phosphoenolpyruvate + CO2 (R00345, EC 4.1.1.31). Catalysed by phosphoenolpyruvate carboxylase: MUK70_22910.
(2) Oxaloacetate => (S)-Malate. (S)-Malate + NAD+ <=> Oxaloacetate + NADH + H+ (R00342, EC 1.1.1.37). Catalysed by malate dehydrogenase: mdh (MUK70_19830).

[Reductive pentose phosphate cycle (Calvin cycle) (module M00165, partly present)]
(1) CO2 + D-Ribulose 1,5-bisphosphate => 3-Phospho-D-glycerate. Reaction R00024. No gene is listed for this step.
(2) 3-Phospho-D-glycerate => 3-Phospho-D-glyceroyl phosphate. ATP + 3-Phospho-D-glycerate <=> ADP + 3-Phospho-D-glyceroyl phosphate (R01512, EC 2.7.2.3). Catalysed by phosphoglycerate kinase: MUK70_29490.
(3) 3-Phospho-D-glyceroyl phosphate => D-Glyceraldehyde 3-phosphate. D-Glyceraldehyde 3-phosphate + Orthophosphate + NAD+ <=> 3-Phospho-D-glyceroyl phosphate + NADH + H+ (R01061, EC 1.2.1.12). Catalysed by glyceraldehyde 3-phosphate dehydrogenase (phosphorylating): gap (MUK70_07205), MUK70_13440.
(4) D-Glyceraldehyde 3-phosphate <=> Glycerone phosphate (R01015, EC 5.3.1.1). Catalysed by triosephosphate isomerase (TIM): tpiA (MUK70_23195).
(5) D-Glyceraldehyde 3-phosphate + Glycerone phosphate => D-Fructose 1,6-bisphosphate. D-Fructose 1,6-bisphosphate <=> Glycerone phosphate + D-Glyceraldehyde 3-phosphate (R01068, EC 4.1.2.13). Catalysed by fructose-bisphosphate aldolase, class II: MUK70_13720, fbaA (MUK70_29540).
(6) D-Fructose 1,6-bisphosphate => D-Fructose 6-phosphate. D-Fructose 1,6-bisphosphate + H2O <=> D-Fructose 6-phosphate + Orthophosphate (R00762, EC 3.1.3.11). Catalysed by fructose-1,6-bisphosphatase I: fbp (MUK70_09640).
(7) D-Fructose 6-phosphate + D-Glyceraldehyde 3-phosphate <=> D-Erythrose 4-phosphate + D-Xylulose 5-phosphate (R01067, EC 2.2.1.1). Catalysed by transketolase: MUK70_09670, MUK70_09675, MUK70_16230, MUK70_16250, MUK70_28280.
(8) D-Erythrose 4-phosphate + Glycerone phosphate => Sedoheptulose 1,7-bisphosphate. Sedoheptulose 1,7-bisphosphate <=> Glycerone phosphate + D-Erythrose 4-phosphate (R01829, EC 4.1.2.13). Catalysed by fructose-bisphosphate aldolase, class II: MUK70_13720, fbaA.
(9) From the product of step 7: D-Erythrose 4-phosphate + D-Fructose 6-phosphate => Sedoheptulose 7-phosphate + D-Glyceraldehyde 3-phosphate. Sedoheptulose 7-phosphate + D-Glyceraldehyde 3-phosphate <=> D-Erythrose 4-phosphate + D-Fructose 6-phosphate (R08575, EC 2.2.1.2). Catalysed by transaldolase: tal (MUK70_14385), fsa (MUK70_16530).
(10) From the product of step 8: Sedoheptulose 1,7-bisphosphate => Sedoheptulose 7-phosphate. Reaction R01845. No gene is listed for this step.
(11) Sedoheptulose 7-phosphate + D-Glyceraldehyde 3-phosphate <=> D-Ribose 5-phosphate + D-Xylulose 5-phosphate (R01641, EC 2.2.1.1). Catalysed by transketolase: MUK70_09670, MUK70_09675, MUK70_16230, MUK70_16250, MUK70_28280.
(12) D-Ribose 5-phosphate <=> D-Ribulose 5-phosphate (R01056, EC 5.3.1.6). Catalysed by ribose 5-phosphate isomerase B: MUK70_02530, rpiB (MUK70_17380).
(13) From the product of step 11: D-Xylulose 5-phosphate => D-Ribulose 5-phosphate. D-Ribulose 5-phosphate <=> D-Xylulose 5-phosphate (R01529, EC 5.1.3.1). Catalysed by ribulose-phosphate 3-epimerase: rpe (MUK70_16210).
(14) D-Ribulose 5-phosphate => D-Ribulose 1,5-bisphosphate. Reaction R01523. No gene is listed for this step.

[Further reactions]
(S)-Malate <=> Pyruvate + CO2. (S)-Malate + NADP+ <=> Pyruvate + CO2 + NADPH + H+ (R00216, EC 1.1.1.40). Catalysed by malate dehydrogenase (oxaloacetate-decarboxylating)(NADP+): MUK70_02445.

[Modules complete in this genome]
CAM (Crassulacean acid metabolism), dark (M00168)
